A KEGG organism pathway
Organism: Stutzerimonas kunmingensis (Prokaryotes > Bacteria > other Gammaproteobacteria > Stutzerimonas)
The steps and any description are KEGG's general ones. This genome's genes are matched to them by orthology.

Genes
  LW136_07195: zonular occludens toxin domain-containing protein [K10954]

Name of this pathway: Vibrio cholerae infection - Stutzerimonas kunmingensis
KEGG pathway pkg05110
Class: Human Diseases > Infectious disease: bacterial
